# Pantothenate and CoA biosynthesis - Methylacidiphilum infernorum
KEGG pathway min00770
Organism: Methylacidiphilum infernorum (Prokaryotes > Bacteria > Verrucomicrobiota > Methylacidiphilum)
Derived from the reference map by orthology, which does not show that the pathway is active here.
Class: Metabolism > Metabolism of cofactors and vitamins

## Pyrimidine degradation, uracil => beta-alanine, thymine => 3-aminoisobutanoate (module M00046, complete in this genome)
1) Uracil <=> 5,6-Dihydrouracil. 5,6-Dihydrouracil + NAD+ <=> Uracil + NADH + H+ (R00977, EC 1.3.1.1). Catalysed by dihydropyrimidine dehydrogenase (NAD+) subunit PreT: gltD (Minf_0627); dihydropyrimidine dehydrogenase (NAD+) subunit PreA: pyrD (Minf_0626).
2) 5,6-Dihydrouracil => 3-Ureidopropionate. 5,6-Dihydrouracil + H2O <=> 3-Ureidopropionate (R02269, EC 3.5.2.2). Catalysed by dihydropyrimidinase: pyrC (Minf_0625).
3) 3-Ureidopropionate => beta-Alanine. 3-Ureidopropionate + H2O <=> beta-Alanine + CO2 + Ammonia (R00905, EC 3.5.1.6). Catalysed by beta-ureidopropionase / N-carbamoyl-L-amino-acid hydrolase: argE (Minf_0624).
4) New starting compound: Thymine => (R)-5,6-Dihydrothymine. (R)-5,6-Dihydrothymine + NAD+ <=> Thymine + NADH + H+ (R11026, EC 1.3.1.1). Catalysed by dihydropyrimidine dehydrogenase (NAD+) subunit PreT: gltD; dihydropyrimidine dehydrogenase (NAD+) subunit PreA: pyrD.
5) (R)-5,6-Dihydrothymine => (R)-3-Ureidoisobutyrate. (R)-5,6-Dihydrothymine + H2O <=> (R)-3-Ureidoisobutyrate (R03055, EC 3.5.2.2). Catalysed by dihydropyrimidinase: pyrC.
6) (R)-3-Ureidoisobutyrate => (R)-3-Amino-2-methylpropanoate. (R)-3-Ureidoisobutyrate + H2O <=> (R)-3-Amino-2-methylpropanoate + CO2 + Ammonia (R04666, EC 3.5.1.6). Catalysed by beta-ureidopropionase / N-carbamoyl-L-amino-acid hydrolase: argE.

## Pantothenate biosynthesis, valine/L-aspartate => pantothenate (module M00119, partly present)
1) L-Valine <=> 3-Methyl-2-oxobutanoic acid. L-Valine + 2-Oxoglutarate <=> 3-Methyl-2-oxobutanoic acid + L-Glutamate (R01214, EC 2.6.1.42). Catalysed by branched-chain amino acid aminotransferase: ilvE (Minf_0202).
2) 3-Methyl-2-oxobutanoic acid => 2-Dehydropantoate. 5,10-Methylenetetrahydrofolate + 3-Methyl-2-oxobutanoic acid + H2O <=> Tetrahydrofolate + 2-Dehydropantoate (R01226, EC 2.1.2.11). Catalysed by 3-methyl-2-oxobutanoate hydroxymethyltransferase: panB (Minf_0341).
3) 2-Dehydropantoate <=> (R)-Pantoate. (R)-Pantoate + NADP+ <=> 2-Dehydropantoate + NADPH + H+ (R02472, EC 1.1.1.169). Catalysed by 2-dehydropantoate 2-reductase: apbA (Minf_0239).
4) New starting compound: L-Aspartate => beta-Alanine. Reaction R00489. No gene is listed for this step.
5) (R)-Pantoate + beta-Alanine => Pantothenate. ATP + (R)-Pantoate + beta-Alanine <=> AMP + Diphosphate + Pantothenate (R02473, EC 6.3.2.1). Catalysed by pantoate--beta-alanine ligase: panC (Minf_2101).

## Coenzyme A biosynthesis, pantothenate => CoA (module M00120, partly present)
1) Pantothenate => D-4'-Phosphopantothenate. ATP + Pantothenate <=> ADP + D-4'-Phosphopantothenate (R03018, EC 2.7.1.33). Catalysed by type III pantothenate kinase: Minf_1704.
2) D-4'-Phosphopantothenate => (R)-4'-Phosphopantothenoyl-L-cysteine. CTP + D-4'-Phosphopantothenate + L-Cysteine <=> CMP + Diphosphate + (R)-4'-Phosphopantothenoyl-L-cysteine (R04231, EC 6.3.2.5). Catalysed by phosphopantothenate---cysteine ligase (CTP): dfp (Minf_1524).
3) (R)-4'-Phosphopantothenoyl-L-cysteine => Pantetheine 4'-phosphate. Reaction R03269. No gene is listed for this step.
4) Pantetheine 4'-phosphate <=> Dephospho-CoA. ATP + Pantetheine 4'-phosphate <=> Diphosphate + Dephospho-CoA (R03035, EC 2.7.7.3). Catalysed by pantetheine-phosphate adenylyltransferase: coaD (Minf_0425).
5) Dephospho-CoA => CoA. ATP + Dephospho-CoA <=> ADP + CoA (R00130, EC 2.7.1.24). Catalysed by dephospho-CoA kinase: coaE (Minf_0445).

## Further reactions
* Pantetheine 4'-phosphate <=> Dephospho-CoA. Dephospho-CoA + H2O <=> Pantetheine 4'-phosphate + AMP (R03036, EC 3.6.1.9). Catalysed by nucleoside triphosphate diphosphatase: mazG (Minf_1547).
* CoA + Apo-[acyl-carrier protein] => Acyl-carrier protein + Adenosine 3',5'-bisphosphate. CoA + Apo-[acyl-carrier protein] <=> Adenosine 3',5'-bisphosphate + Acyl-carrier protein (R01625, EC 2.7.8.7). Catalysed by holo-[acyl-carrier protein] synthase: acpS (Minf_0765).
* Pyruvate => (S)-2-Acetolactate. (S)-2-Acetolactate + CO2 <=> 2 Pyruvate (R00226, EC 2.2.1.6). Catalysed by acetolactate synthase I/II/III large subunit: ilvB (Minf_2367); acetolactate synthase I/III small subunit: ilvH (Minf_1745).
* (S)-2-Acetolactate => (R)-2,3-Dihydroxy-3-methylbutanoate. (R)-2,3-Dihydroxy-3-methylbutanoate + NADP+ <=> (S)-2-Acetolactate + NADPH + H+ (R04439, EC 1.1.1.86). Catalysed by ketol-acid reductoisomerase: ilvC (Minf_1744).
* (R)-2,3-Dihydroxy-3-methylbutanoate => 3-Methyl-2-oxobutanoic acid. (R)-2,3-Dihydroxy-3-methylbutanoate <=> 3-Methyl-2-oxobutanoic acid + H2O (R04441, EC 4.2.1.9). Catalysed by dihydroxy-acid dehydratase: ilvD (Minf_2260).
* Pantetheine => Pantetheine 4'-phosphate. ATP + Pantetheine <=> ADP + Pantetheine 4'-phosphate (R02971, EC 2.7.1.33). Catalysed by type III pantothenate kinase: Minf_1704.
* N-((R)-Pantothenoyl)-L-cysteine => (R)-4'-Phosphopantothenoyl-L-cysteine. ATP + N-((R)-Pantothenoyl)-L-cysteine <=> ADP + (R)-4'-Phosphopantothenoyl-L-cysteine (R04391, EC 2.7.1.33). Catalysed by type III pantothenate kinase: Minf_1704.

## Modules complete in this genome
* Valine/isoleucine biosynthesis, pyruvate => valine / 2-oxobutanoate => isoleucine (M00019)
* Pyrimidine degradation, uracil => beta-alanine, thymine => 3-aminoisobutanoate (M00046)
